A KEGG organism pathway
Organism: Aeromonas hydrophila MX16A (Prokaryotes > Bacteria > other Gammaproteobacteria > Aeromonas)
Derived from the reference map by orthology, which does not show that the pathway is active here.

Reaction sequence 1:
1) Phosphatidate => CDP-diacylglycerol. CTP + Phosphatidate <=> Diphosphate + CDP-diacylglycerol (R01799, EC 2.7.7.41). Catalysed by phosphatidate cytidylyltransferase: BOQ57_05720.
2) CDP-diacylglycerol => Phosphatidylserine. CDP-diacylglycerol + L-Serine <=> CMP + Phosphatidylserine (R01800, EC 2.7.8.8). Catalysed by CDP-diacylglycerol---serine O-phosphatidyltransferase: pssA (BOQ57_01320).
3) Phosphatidylserine => Phosphatidylethanolamine. Phosphatidylserine <=> Phosphatidylethanolamine + CO2 (R02055, EC 4.1.1.65). Catalysed by phosphatidylserine decarboxylase: BOQ57_17690, BOQ57_21270.

Further reactions:
* 1,2-Diacyl-sn-glycerol => Phosphatidate. ATP + 1,2-Diacyl-sn-glycerol <=> ADP + Phosphatidate (R02240, EC 2.7.1.107). Catalysed by diacylglycerol kinase (ATP): BOQ57_14035.
* sn-Glycero-3-phosphocholine => sn-Glycerol 3-phosphate + Choline. sn-Glycero-3-phosphocholine + H2O <=> Choline + sn-Glycerol 3-phosphate (R01030, EC 3.1.4.46). Catalysed by glycerophosphoryl diester phosphodiesterase: BOQ57_08035, BOQ57_16435.
* sn-Glycerol 3-phosphate <=> Glycerone phosphate. sn-Glycerol 3-phosphate + NAD+ <=> Glycerone phosphate + NADH + H+ (R00842, EC 1.1.1.94). Catalysed by glycerol-3-phosphate dehydrogenase (NAD(P)+): BOQ57_01375.
* 1-Acyl-sn-glycerol 3-phosphate => Phosphatidate. Phosphatidate + CoA <=> 1-Acyl-sn-glycerol 3-phosphate + Acyl-CoA (R02241, EC 2.3.1.51). Catalysed by 1-acyl-sn-glycerol-3-phosphate acyltransferase: BOQ57_19540.
* sn-Glycerol 3-phosphate <=> Glycerone phosphate. sn-Glycerol 3-phosphate + NADP+ <=> Glycerone phosphate + NADPH + H+ (R00844, EC 1.1.1.94). Catalysed by glycerol-3-phosphate dehydrogenase (NAD(P)+): BOQ57_01375.
* sn-Glycerol 3-phosphate <=> Glycerone phosphate. sn-Glycerol 3-phosphate + FAD <=> Glycerone phosphate + FADH2 (R00848, EC 1.1.5.3). Catalysed by glycerol-3-phosphate dehydrogenase: BOQ57_08030, BOQ57_09965; glycerol-3-phosphate dehydrogenase subunit B: BOQ57_09960; glycerol-3-phosphate dehydrogenase subunit C: BOQ57_09955.
* sn-Glycerol 3-phosphate => 1-Acyl-sn-glycerol 3-phosphate. sn-Glycerol 3-phosphate + Acyl-CoA <=> 1-Acyl-sn-glycerol 3-phosphate + CoA (R00851, EC 2.3.1.15). Catalysed by glycerol-3-phosphate O-acyltransferase: BOQ57_00770.
* sn-Glycerol 3-phosphate => 1-Acyl-sn-glycerol 3-phosphate. Acyl phosphate + sn-Glycerol 3-phosphate <=> 1-Acyl-sn-glycerol 3-phosphate + Orthophosphate (R12241, EC 2.3.1.275). Catalysed by acyl phosphate:glycerol-3-phosphate acyltransferase: BOQ57_20075.
* sn-Glycero-3-phosphoethanolamine => Ethanolamine + sn-Glycerol 3-phosphate. sn-Glycero-3-phosphoethanolamine + H2O <=> Ethanolamine + sn-Glycerol 3-phosphate (R01470, EC 3.1.4.46). Catalysed by glycerophosphoryl diester phosphodiesterase: BOQ57_08035, BOQ57_16435.
* CDP-diacylglycerol => Phosphatidylglycerophosphate. CDP-diacylglycerol + sn-Glycerol 3-phosphate <=> CMP + Phosphatidylglycerophosphate (R01801, EC 2.7.8.5). Catalysed by CDP-diacylglycerol---glycerol-3-phosphate 3-phosphatidyltransferase: BOQ57_14235.
* Phosphatidylglycerophosphate => Phosphatidylglycerol. Phosphatidylglycerophosphate + H2O <=> Phosphatidylglycerol + Orthophosphate (R02029, EC 3.1.3.27). Catalysed by phosphatidylglycerophosphatase A: BOQ57_17025; phosphatidylglycerophosphatase B: BOQ57_13745.
* Phosphatidylglycerol => Cardiolipin. 2 Phosphatidylglycerol <=> Cardiolipin + Glycerol (R07390, EC 2.7.8.-). Catalysed by cardiolipin synthase A/B: BOQ57_06355.
* Phosphatidylglycerol => Cardiolipin. Phosphatidylglycerol + Phosphatidylethanolamine <=> Cardiolipin + Ethanolamine (R11062, EC 2.7.8.-). Catalysed by cardiolipin synthase C: BOQ57_01730.

Other genes on the map:
* BOQ57_22095: lysophospholipase [K01048; EC 3.1.1.5]

The pathway described above: Glycerophospholipid metabolism - Aeromonas hydrophila MX16A
KEGG pathway aaj00564
Class: Metabolism > Lipid metabolism

Modules complete in this genome:
* Phosphatidylethanolamine (PE) biosynthesis, PA => PS => PE (M00093)
